Clusters of the STRING functional association network
Organism: Yarrowia lipolytica CLIB122

Mixed, incl. Synthesis of very long-chain fatty acyl-CoAs, and Lactate metabolic process: YALI0_F29161g, YALI0_F18678g, YALI0_F11935g, YALI0_F06754g, FYV4, YALI0_E24057g, YALI0_E21307g, YALI0_E21131g, YALI0_E03212g, YALI0_E00968g, YALI0_D15532g, YALI0_D12122g, MCR1, YALI0_D09757g, YALI0_D06974g, CBR1, YALI0_C11627g, YALI0_C06446g, YALI0_C05951g, YALI0_B20196g, YALI0_B10153g, YALI0_B08052g, YALI0_B03762g, YALI0_B02222g, ALO1, YALI0_A10362g, MKAR_YARLI, YALI0_A04983g
Mixed, incl. Lactate metabolic process, and Oxidoreductase activity, acting on NAD(P)H, heme protein as acceptor: YALI0_F29161g, YALI0_F18678g, FYV4, YALI0_E24057g, YALI0_E21307g, YALI0_E21131g, YALI0_E03212g, YALI0_E00968g, YALI0_D15532g, YALI0_D12122g, MCR1, YALI0_D06974g, CBR1, YALI0_C11627g, YALI0_C06446g, YALI0_B08052g, YALI0_B02222g, ALO1, YALI0_A10362g
Lactate metabolic process, and Head development: YALI0_F18678g, YALI0_E24057g, YALI0_E21307g, YALI0_E03212g, YALI0_D15532g, YALI0_D06974g, YALI0_C06446g, YALI0_B08052g, ALO1, YALI0_A10362g
Lactate metabolic process: YALI0_E24057g, YALI0_E21307g, YALI0_E03212g, YALI0_D06974g, YALI0_C06446g
O2/CO2 exchange in erythrocytes: YALI0_F29161g, YALI0_D12122g, MCR1, CBR1, YALI0_C11627g
Fatty acid elongation, and Fatty acid desaturase: YALI0_F11935g, YALI0_C05951g, YALI0_B20196g, YALI0_B10153g, MKAR_YARLI, YALI0_A04983g
Membrane transport protein, and CoA-transferase family III: YALI0_F28589g, YALI0_F25685g, YALI0_D22638g, YALI0_D09427g, YALI0_D02585g
Aldo/keto reductase family, and Formate catabolic process: YALI0_F30811g, YALI0_F28765g, YALI0_F18128g, YALI0_F15983g, YALI0_F06974g, YALI0_F00484g, YALI0_E18348g, YALI0_E15840g, YALI0_E14256g, YALI0_D08294g, YALI0_D04092g, YALI0_C14344g, YALI0_C13508g, YALI0_C12595g, YALI0_C09119g, YALI0_C09009g, YALI0_C08074g, YALI0_C06171g, YALI0_C01331g, YALI0_C00319g, YALI0_B23100g, YALI0_B22506g, YALI0_B21780g, YALI0_B19976g, YALI0_B19470g, YALI0_B15268g, YALI0_B07117g, YALI0_A19910g, YALI0_A15906g, YALI0_A12353g, YALI0_A00847g
Aldo/keto reductase family, and Carbohydrate kinase, FGGY: YALI0_F30811g, YALI0_F18128g, YALI0_F06974g, YALI0_F00484g, YALI0_E18348g, YALI0_D08294g, YALI0_D04092g, YALI0_C13508g, YALI0_C12595g, YALI0_C09119g, YALI0_C09009g, YALI0_C06171g, YALI0_C00319g, YALI0_B21780g, YALI0_B15268g, YALI0_B07117g, YALI0_A19910g, YALI0_A15906g, YALI0_A00847g
Aldo/keto reductase family, and Zinc-binding dehydrogenase: YALI0_F30811g, YALI0_F18128g, YALI0_F06974g, YALI0_E18348g, YALI0_D08294g, YALI0_C09009g, YALI0_C06171g, YALI0_C00319g, YALI0_B21780g, YALI0_B15268g, YALI0_A19910g, YALI0_A15906g, YALI0_A00847g
Aldo-keto reductase: YALI0_F30811g, YALI0_C06171g, YALI0_C00319g, YALI0_B21780g, YALI0_B15268g, YALI0_A19910g, YALI0_A15906g
Aldo/keto reductase family: YALI0_F00484g, YALI0_D04092g, YALI0_C13508g, YALI0_C12595g, YALI0_C09119g, YALI0_B07117g
Formate catabolic process: YALI0_F28765g, YALI0_F15983g, YALI0_E15840g, YALI0_E14256g, YALI0_C14344g, YALI0_C08074g, YALI0_C01331g, YALI0_B22506g, YALI0_B19976g, YALI0_B19470g, YALI0_A12353g
Formate catabolic process: YALI0_F28765g, YALI0_F15983g, YALI0_E15840g, YALI0_C14344g, YALI0_C08074g, YALI0_A12353g
Iron-sulfur cluster assembly, and Heme metabolic process: NCP1, YALI0_F28127g, YALI0_F27357g, HEM3, YALI0_F21219g, YALI0_F20790g, TPC1, YALI0_F19470g, YALI0_F16071g, YALI0_F09449g, YALI0_E33077g, YALI0_E29975g, YALI0_E21549g, YAE1, YALI0_E19206g, CFD1, YALI0_E17545g, YALI0_E15906g, YALI0_E15268g, YALI0_E11385g, LIPA_YARLI, S2538_YARLI, YALI0_E09262g, ATM1, NBP35, YALI0_E00572g, YALI0_D25278g, YALI0_D23331g, YALI0_D20504g, YALI0_D16841g, CAF17, YALI0_D15400g, YALI0_D12254g, YALI0_D00220g, YALI0_C19041g, CIA1, TAH18, DRE2, YALI0_C03762g, YALI0_C01716g, YALI0_B19162g, IND1, YALI0_B14707g, YALI0_B13398g, ISU1, NAR1, YALI0_B00264g, YALI0_A01133g
Iron-sulfur cluster assembly, and Protein lipoylation: YALI0_F28127g, YALI0_F27357g, YALI0_F21219g, TPC1, YALI0_F16071g, YALI0_E33077g, YAE1, YALI0_E19206g, CFD1, YALI0_E15906g, YALI0_E15268g, LIPA_YARLI, YALI0_E09262g, ATM1, NBP35, YALI0_E00572g, YALI0_D20504g, YALI0_D16841g, CAF17, YALI0_D12254g, YALI0_D00220g, YALI0_C19041g, CIA1, TAH18, DRE2, YALI0_C03762g, YALI0_B19162g, IND1, YALI0_B14707g, YALI0_B13398g, ISU1, NAR1, YALI0_B00264g
Iron-sulfur cluster assembly, and BolA protein: YALI0_F28127g, YALI0_F21219g, YALI0_F16071g, YALI0_E33077g, YAE1, YALI0_E19206g, CFD1, YALI0_E15268g, YALI0_E09262g, ATM1, NBP35, YALI0_E00572g, YALI0_D20504g, YALI0_D16841g, CAF17, YALI0_D12254g, YALI0_D00220g, YALI0_C19041g, CIA1, TAH18, DRE2, YALI0_B19162g, IND1, YALI0_B14707g, YALI0_B13398g, ISU1, NAR1, YALI0_B00264g
Iron-sulfur cluster assembly: YALI0_E33077g, YAE1, YALI0_E19206g, CFD1, YALI0_E15268g, YALI0_E09262g, ATM1, NBP35, YALI0_D16841g, CAF17, YALI0_D12254g, YALI0_D00220g, YALI0_C19041g, CIA1, TAH18, DRE2, YALI0_B19162g, IND1, YALI0_B14707g, ISU1, NAR1, YALI0_B00264g
Aminotransferase class V domain, and Mitochondrial iron-sulfur cluster biogenesis: YALI0_E15268g, YALI0_E09262g, YALI0_D12254g, YALI0_C19041g, YALI0_B19162g, ISU1, YALI0_B00264g
CIA complex, and Mrp, conserved site: YAE1, CFD1, ATM1, NBP35, YALI0_D16841g, CIA1, TAH18, DRE2, YALI0_B14707g, NAR1
Iron-sulfur cluster assembly: YAE1, ATM1, NBP35, TAH18, DRE2
Catalytic activity, acting on DNA, and DNA damage checkpoint signaling: YALI0_D11125g, YALI0_F31977g, YALI0_F27093g, YALI0_F26499g, YALI0_F22495g, SLX1, YALI0_F20636g, YALI0_F17116g, YALI0_F15477g, YALI0_F13123g, YALI0_F10307g, YALI0_F06204g, YALI0_F03993g, YALI0_F02431g, YALI0_F00594g, YALI0_F00154g, YALI0_E33377g, YALI0_E31273g, YALI0_E29931g, YALI0_E27269g, YALI0_E25762g, YALI0_E24431g, YALI0_E22671g, YALI0_E21890g, YALI0_E15642g, YALI0_E14014g, YALI0_E10769g, YALI0_E10747g, YALI0_E05005g, KU80, SLD2, YALI0_D26103g, YALI0_D25762g, YALI0_D23969g, LIG4, YALI0_D20240g, YALI0_D15246g, YALI0_D12364g, YALI0_D07590g, TEL1, YALI0_C20933g, YALI0_C14960g, YALI0_C10032g, KU70, YALI0_C07260g, YALI0_B22242g, YALI0_B14553g, YALI0_B13376g, PIF1, YALI0_B10197g, YALI0_B07513g, YALI0_B01474g, MSH3
Mixed, incl. Homologous recombination, and Mismatch repair: YALI0_D11125g, YALI0_F31977g, YALI0_F27093g, YALI0_F26499g, YALI0_F22495g, SLX1, YALI0_F20636g, YALI0_F17116g, YALI0_F15477g, YALI0_F13123g, YALI0_F10307g, YALI0_F06204g, YALI0_F03993g, YALI0_F02431g, YALI0_F00594g, YALI0_F00154g, YALI0_E33377g, YALI0_E31273g, YALI0_E27269g, YALI0_E25762g, YALI0_E24431g, YALI0_E22671g, YALI0_E15642g, YALI0_E14014g, YALI0_E10769g, YALI0_E10747g, YALI0_E05005g, SLD2, YALI0_D25762g, YALI0_D20240g, YALI0_D15246g, TEL1, YALI0_C20933g, YALI0_C14960g, YALI0_C10032g, YALI0_C07260g, YALI0_B22242g, YALI0_B14553g, YALI0_B13376g, PIF1, YALI0_B10197g, YALI0_B07513g, YALI0_B01474g, MSH3
BolA protein, and Glutaredoxin, PICOT-like: YALI0_F21219g, YALI0_F16071g, YALI0_E00572g, YALI0_D20504g, YALI0_B13398g
Protein lipoylation: YALI0_F27357g, TPC1, YALI0_E15906g, LIPA_YARLI, YALI0_C03762g
Homologous recombination, and DNA damage checkpoint signaling: YALI0_D11125g, YALI0_F31977g, YALI0_F27093g, YALI0_F22495g, YALI0_F20636g, YALI0_F17116g, YALI0_F15477g, YALI0_F13123g, YALI0_F10307g, YALI0_F06204g, YALI0_F03993g, YALI0_F02431g, YALI0_F00594g, YALI0_E33377g, YALI0_E31273g, YALI0_E27269g, YALI0_E25762g, YALI0_E15642g, YALI0_E14014g, YALI0_E10747g, SLD2, YALI0_D15246g, TEL1, YALI0_C20933g, YALI0_B14553g, YALI0_B13376g, PIF1
Heme metabolic process: NCP1, HEM3, YALI0_F20790g, YALI0_F19470g, YALI0_F09449g, YALI0_E29975g, YALI0_E11385g, YALI0_D25278g, YALI0_D23331g, YALI0_C01716g, YALI0_A01133g
Mixed, incl. DNA damage checkpoint signaling, and DNA recombinase assembly: YALI0_F31977g, YALI0_F27093g, YALI0_F22495g, YALI0_F20636g, YALI0_F17116g, YALI0_F15477g, YALI0_F13123g, YALI0_F10307g, YALI0_F06204g, YALI0_F02431g, YALI0_F00594g, YALI0_E33377g, YALI0_E31273g, YALI0_E27269g, YALI0_E25762g, YALI0_E14014g, YALI0_E10747g, YALI0_D15246g, TEL1, YALI0_B14553g, YALI0_B13376g, PIF1
Siroheme metabolic process, and Protoporphyrinogen IX metabolic process: HEM3, YALI0_F20790g, YALI0_F09449g, YALI0_E11385g, YALI0_A01133g
Homologous recombination, and Flap endonuclease activity: YALI0_F31977g, YALI0_F22495g, YALI0_F20636g, YALI0_F17116g, YALI0_F15477g, YALI0_F10307g, YALI0_F02431g, YALI0_E33377g, YALI0_E27269g, YALI0_E14014g, YALI0_D15246g, TEL1, YALI0_B14553g, PIF1
DNA recombinase assembly, and DNA helicase, ATP-dependent, RecQ type: YALI0_F31977g, YALI0_F22495g, YALI0_F17116g, YALI0_F15477g, YALI0_F10307g, YALI0_F02431g, YALI0_E27269g, YALI0_E14014g
Glutathione metabolism, and Oxidoreductase activity, acting on a sulfur group of donors: YALI0_F30899g, YALI0_F29381g, YALI0_F26807g, YALI0_F26103g, YALI0_F25575g, YALI0_F17842g, YALI0_F13321g, YALI0_F13145g, YALI0_F08921g, YALI0_F08811g, YALI0_F08195g, YALI0_F01496g, YALI0_E31647g, YALI0_E30151g, YALI0_E30129g, YALI0_E25091g, YALI0_E23540g, YALI0_E20119g, YALI0_E19745g, YALI0_E19679g, GLR1, YALI0_E09427g, YALI0_E06897g, YALI0_E03586g, YALI0_E03036g, YALI0_E02420g, YALI0_E02398g, YALI0_E02310g, TRR1, YALI0_D16709g, YALI0_D12925g, YALI0_D09603g, YALI0_C21043g, YALI0_C21021g, YALI0_C20669g, YALI0_C17831g, YALI0_C12386g, YALI0_C11363g, YALI0_C05533g, YALI0_C05467g, ATG22, YALI0_C03069g, YALI0_B18304g, YALI0_B15125g, YALI0_B09427g, YALI0_B05412g, YALI0_B03916g, YALI0_A19426g, YALI0_A06743g, YALI0_A00781g
Glutathione metabolism, and Oxidoreductase activity, acting on a sulfur group of donors: YALI0_F30899g, YALI0_F29381g, YALI0_F26807g, YALI0_F26103g, YALI0_F25575g, YALI0_F17842g, YALI0_F08921g, YALI0_F08195g, YALI0_F01496g, YALI0_E30151g, YALI0_E30129g, YALI0_E25091g, YALI0_E23540g, YALI0_E20119g, YALI0_E19745g, YALI0_E19679g, GLR1, YALI0_E09427g, YALI0_E03586g, YALI0_E03036g, YALI0_E02420g, YALI0_E02398g, YALI0_E02310g, TRR1, YALI0_D16709g, YALI0_D12925g, YALI0_D09603g, YALI0_C21043g, YALI0_C21021g, YALI0_C20669g, YALI0_C17831g, YALI0_C12386g, YALI0_C11363g, YALI0_C05533g, YALI0_C05467g, ATG22, YALI0_C03069g, YALI0_B18304g, YALI0_B15125g, YALI0_B09427g, YALI0_B05412g, YALI0_B03916g, YALI0_A19426g, YALI0_A06743g, YALI0_A00781g
Oxidoreductase activity, acting on a sulfur group of donors, and Thioredoxin domain: YALI0_F30899g, YALI0_F29381g, YALI0_F26807g, YALI0_F08921g, YALI0_F01496g, YALI0_E30151g, YALI0_E25091g, YALI0_E23540g, YALI0_E20119g, YALI0_E19679g, GLR1, YALI0_E09427g, YALI0_E03036g, YALI0_E02420g, YALI0_E02310g, TRR1, YALI0_D16709g, YALI0_D12925g, YALI0_D09603g, YALI0_C21043g, YALI0_C12386g, YALI0_C05533g, YALI0_C05467g, ATG22, YALI0_B18304g, YALI0_B15125g, YALI0_B03916g, YALI0_A00781g
Oxidoreductase activity, acting on a sulfur group of donors, and Thioredoxin domain: YALI0_F30899g, YALI0_F29381g, YALI0_F01496g, YALI0_E30151g, YALI0_E25091g, YALI0_E23540g, YALI0_E20119g, GLR1, YALI0_E09427g, YALI0_E03036g, YALI0_E02420g, YALI0_E02310g, TRR1, YALI0_D16709g, YALI0_D12925g, YALI0_D09603g, YALI0_C21043g, YALI0_C12386g, YALI0_C05533g, YALI0_C05467g, ATG22, YALI0_B15125g, YALI0_B03916g
Protein repair, and Antioxidant: YALI0_F01496g, YALI0_E30151g, YALI0_E25091g, YALI0_E23540g, YALI0_E20119g, GLR1, YALI0_E09427g, YALI0_E02310g, TRR1, YALI0_D16709g, YALI0_C21043g, YALI0_C05533g, YALI0_B15125g, YALI0_B03916g
Redox-active center, and NFE2L2 regulating anti-oxidant/detoxification enzymes: YALI0_F01496g, GLR1, YALI0_E02310g, TRR1, YALI0_D16709g, YALI0_C21043g, YALI0_B15125g
Protein repair: YALI0_E30151g, YALI0_E20119g, YALI0_E09427g, YALI0_C05533g, YALI0_B03916g
Protein disulfide isomerase activity, and Amino-acid transport: YALI0_F29381g, YALI0_E03036g, YALI0_E02420g, YALI0_D12925g, YALI0_D09603g, ATG22
Queuine tRNA-ribosyltransferase activity, and PDK/BCKDK protein kinase: YALI0_F26807g, YALI0_F08921g, YALI0_E19679g, YALI0_B18304g, YALI0_A00781g
